Organism: Neobacillus thermocopriae. Proteins placed by automatic annotation (unreviewed entries).

Sub-pathway: spermidine from putrescine
Step 1 of 1: spermidine synthase (EC 2.5.1.16). Genes: speE (G4Z05_05150, A0A6B3TPL0)
  S-adenosyl 3-(methylsulfanyl)propylamine + putrescine = S-methyl-5'-thioadenosine + spermidine + H(+) [RHEA:12721]

Pathway: spermidine biosynthesis (amine and polyamine biosynthesis) in Neobacillus thermocopriae.
